MapMan bin: RNA processing > RNA modification > thiolation
Species: Lupinus albus
Database: MapMan bin assignment (PLAZA 5.0)
Identifier: 16.5.5
Parent bin: RNA processing > RNA modification
Child terms with annotated genes: RNA processing > RNA modification > thiolation > CTU1-URM1 pathway (6)

RNA processing > RNA modification > thiolation > CTU1-URM1 pathway (6):
- Lalb_Chr25g0287121
- Lalb_Chr23g0264921
- Lalb_Chr17g0348661
- Lalb_Chr25g0284691
- Lalb_Chr17g0340031
- Lalb_Chr10g0097581
